One subsystem of AGORA2 Bacillus pumilus SAFR 032, a genome-scale metabolic model of Bacillus pumilus SAFR 032, version 2.01: 7 reactions and 5 genes.

1. UDP-apiose:apigenin 7-O-beta-D-glucoside 2-O-beta-D-apiofuranosyltransferase
   Apigenin 7-O-beta-D-glucoside + UDP-apiose <=> Apigenin 7-O-[beta-D-apiosyl-(1->2)-beta-D-glucoside] + proton + UDP  (cytosol)
   Genes: tgt [BPUM_RS12010]

2. arabinotriose arabinosidase, EC 3.2.1.55
   Arabinotriose + 2 Water => 3 L-arabinose  (extracellular space)
   Genes: BPUM_RS12485 [WP_012010821.1] or BPUM_RS12485

3. a-galactosidase (melibiose), EC 3.2.1.22
   Water + Melibiose => D-Galactose + D-glucose  (cytosol)
   Genes: melA [BPUM_RS08800]

4. a-galactosidase (stachyose), EC 3.2.1.22
   Water + Stachyose <=> D-Galactose + Raffinose  (cytosol)
   Genes: melA [BPUM_RS08800]

5. Raffinose galactohydrolase, EC 3.2.1.22
   Water + Raffinose => D-Galactose + Sucrose  (cytosol)
   Genes: melA [BPUM_RS08800]

6. sucrose hydrolyzing enzyme, EC 3.2.1.26
   Water + Sucrose => D-Fructose + D-glucose  (cytosol)
   Genes: mngB [WP_012008791.1] or mngB [BPUM_RS01285]

7. Vicianin hydrolase
   Benzaldehyde cyanohydrin + Vicianose <=> Water + (R)-Vicianin  (cytosol)
   Genes: BPUM_RS03445

Genes: tgt, BPUM_RS12485, melA, mngB, BPUM_RS03445

Subsystem: Plant polysaccharide degradation